Vesicle trafficking > Coat protein I (COPI) coatomer machinery > coat protein complex
Cyanidioschyzon merolae, MapMan bin assignment (Mercator4 X4, Ensembl Plants 39)

Identifier: 22.3.1
Parent bin: Vesicle trafficking > Coat protein I (COPI) coatomer machinery
Child terms with annotated genes: Vesicle trafficking > Coat protein I (COPI) coatomer machinery > coat protein complex > beta2 subunit (1); Vesicle trafficking > Coat protein I (COPI) coatomer machinery > coat protein complex > cargo adaptor F-subcomplex (2)

Vesicle trafficking > Coat protein I (COPI) coatomer machinery > coat protein complex > beta2 subunit (1):
CYME_CMT617C

Vesicle trafficking > Coat protein I (COPI) coatomer machinery > coat protein complex > cargo adaptor F-subcomplex (2):
- CYME_CMO202C (coatomer protein complex, subunit delta)
- CYME_CMP053C (coatomer protein complex, subunit gamma)
